Organism: Dialister succinatiphilus YIT 11850. Proteins placed by automatic annotation (unreviewed entries).

Member: N-acetylglucosaminyldiphosphoundecaprenol N-acetyl-beta-D-mannosaminyltransferase (EC 2.4.1.187). Genes: HMPREF9453_00110 (H1CXM2)
  UDP-N-acetyl-alpha-D-mannosamine + N-acetyl-alpha-D-glucosaminyl-di-trans,octa-cis-undecaprenyl diphosphate = N-acetyl-beta-D-mannosaminyl-(1->4)-N-acetyl-alpha-D-glucosaminyl di-trans,octa-cis-undecaprenyl diphosphate + UDP + H(+) [RHEA:16053]

Pathway: teichoic acid biosynthesis (cell wall biogenesis) in Dialister succinatiphilus YIT 11850.
